Predicted complex ACAA1-ACBD7-ACOX1
Organism: Homo sapiens
Complex Portal accession: CPX-13587

Components:
- ACAA1 (3-ketoacyl-CoA thiolase, peroxisomal, UniProt P09110)
- ACOX1 (Peroxisomal acyl-coenzyme A oxidase 1, UniProt Q15067)
- ACBD7 (Acyl-CoA-binding domain-containing protein 7, UniProt Q8N6N7)

hu.MAP: huMAP3_14348.1
Evidence: machine learning method evidence used in automatic assertion (ECO:0008004)